Ligand: CCL22
Organism: Pan troglodytes

Receptors in cell-cell communication lists:
- ACKR2: listed by ConnectomeDB2025; inferred from the human pair; PMID 25297873
- ACKR4: listed by ConnectomeDB2025; inferred from the human pair; PMID 32480426
- CCR4: listed by ConnectomeDB2025; inferred from the human pair; PMID 9430724, 9743322, 9933589